Organism: Cucumis sativus L.
Source: MapMan bin assignment (PLAZA 5.0)

Regulatory phosphorylation (4):
CsaV3_1G036560, CsaV3_3G019720, CsaV3_4G027240, CsaV3_5G025330

Regulatory acetylation (1):
CsaV3_4G027340

Non-photochemical quenching (8):
CsaV3_2G009240, CsaV3_2G016630, CsaV3_1G037900, CsaV3_1G045680, CsaV3_3G023260, CsaV3_2G010250, CsaV3_1G043150, CsaV3_6G034480

Thylakoid grana stacking (6):
CsaV3_4G008970, CsaV3_1G007920, CsaV3_1G006050, CsaV3_7G033430, CsaV3_6G008350, CsaV3_3G008350

Factor activities (6):
CsaV3_2G002980, CsaV3_5G039130, CsaV3_2G008330, CsaV3_7G008250, CsaV3_5G026110, CsaV3_6G042430

MapMan bin: Photosynthesis > photophosphorylation > photosystem II > photosynthetic acclimation
Identifier: 1.1.1.5
Parent bin: Photosynthesis > photophosphorylation > photosystem II
Child terms with annotated genes: Photosynthesis > photophosphorylation > photosystem II > photosynthetic acclimation > regulatory phosphorylation (4); Photosynthesis > photophosphorylation > photosystem II > photosynthetic acclimation > regulatory acetylation (1); Photosynthesis > photophosphorylation > photosystem II > photosynthetic acclimation > non-photochemical quenching (NPQ) (8); Photosynthesis > photophosphorylation > photosystem II > photosynthetic acclimation > thylakoid grana stacking (6); Photosynthesis > photophosphorylation > photosystem II > photosynthetic acclimation > acclimation factor activities (6)
